L-serine biosynthesis in Pistricoccus aurantiacus

Class: Amino-acid biosynthesis. Proteins placed by automatic annotation (unreviewed entries).

Sub-pathway: L-serine from 3-phospho-D-glycerate
Step 1 of 3: phosphoglycerate dehydrogenase (EC 1.1.1.95); 2-oxoglutarate reductase (EC 1.1.1.399). Genes: serA (FGL86_04665, A0A5B8SUY1)
  (2R)-3-phosphoglycerate + NAD(+) = 3-phosphooxypyruvate + NADH + H(+) [RHEA:12641]
  (R)-2-hydroxyglutarate + NAD(+) = 2-oxoglutarate + NADH + H(+) [RHEA:49612]
Step 2 of 3: phosphoserine transaminase (EC 2.6.1.52). Genes: serC (FGL86_12000, A0A5B8SY22)
  O-phospho-L-serine + 2-oxoglutarate = 3-phosphooxypyruvate + L-glutamate [RHEA:14329]
  4-(phosphooxy)-L-threonine + 2-oxoglutarate = (R)-3-hydroxy-2-oxo-4-phosphooxybutanoate + L-glutamate [RHEA:16573]
Step 3 of 3: phosphoserine phosphatase (EC 3.1.3.3). Genes: serB (FGL86_16495, A0A5B8T0D9)
  O-phospho-D-serine + H2O = D-serine + phosphate [RHEA:24873]
  O-phospho-L-serine + H2O = L-serine + phosphate [RHEA:21208]
